# RNA biosynthesis > DNA-dependent RNA polymerase complexes > RNA polymerase IV complex > subunit NRPD9

Organism: Solanum lycopersicum
Source: MapMan bin assignment (MapMan store resource 539)

Genes assigned to this bin (1):
- LOC101264221 (DNA-directed RNA polymerases II, IV and V subunit 9A)

Identifier: 15.1.4.7
Parent bin: RNA biosynthesis > DNA-dependent RNA polymerase complexes > RNA polymerase IV complex
